Methylglyoxal degradation in Aspergillus glaucus CBS 516.65

Class: Secondary metabolite metabolism. Proteins placed by automatic annotation (unreviewed entries).

Sub-pathway: (R)-lactate from methylglyoxal
Step 1 of 2: lactoylglutathione lyase (EC 4.4.1.5). Genes: ASPGLDRAFT_45049 (A0A1L9VQ50)
  (R)-S-lactoylglutathione = methylglyoxal + glutathione [RHEA:19069]
Step 2 of 2: hydroxyacylglutathione hydrolase (EC 3.1.2.6). Genes: ASPGLDRAFT_76386 (A0A1L9VBZ2)
  an S-(2-hydroxyacyl)glutathione + H2O = a 2-hydroxy carboxylate + glutathione + H(+) [RHEA:21864]
